Proline degradation in Paenibacillus polymyxa SC2

Genome GCF_000164985.3 (Bacilli); 1 of 2 orthologous groups present.

- AdhE, Succinate-semialdehyde dehydrogenase (COG1012; EC 1.2.1.16): PPSC2_RS29120 (WP_013368715.1, 407 aa), PPSC2_RS32400 (WP_013369349.1, 472 aa), PPSC2_RS43965 (WP_013371805.1, 870 aa)
Not found in this genome: PutA (COG0506)
